A KEGG organism pathway
Organism: Campylobacter lari RM2100 (Prokaryotes > Bacteria > Campylobacterota > Campylobacter)
Genes are placed on KEGG's reference pathway by orthology. The organism may not use every step.

## Genes
* dnaQ (CLA_1027): DNA polymerase III, epsilon subunit [K02342; EC 2.7.7.7]
* dnaE (CLA_0892): DNA polymerase III, alpha subunit [K02337; EC 2.7.7.7]
* dnaX (CLA_0470): DNA polymerase III, gamma and tau subunits [K02343; EC 2.7.7.7]
* holB (CLA_0671): DNA polymerase III, delta prime subunit [K02341; EC 2.7.7.7]
* holA (CLA_0950): DNA polymerase III, delta subunit [K02340; EC 2.7.7.7]
* dnaN (CLA_0002): DNA polymerase III, beta subunit [K02338; EC 2.7.7.7]
* dnaB (CLA_1223): replicative DNA helicase [K02314; EC 5.6.2.3]
* dnaG (CLA_1496): DNA primase [K02316; EC 2.7.7.101]
* ssb (CLA_0952): single-stranded DNA binding protein [K03111]
* Cla_a027: single-stranded DNA binding protein [K03111]
* rnhA (CLA_1494): ribonuclease HI [K03469; EC 3.1.26.4]
* rnhB (CLA_0083): ribonuclease HII [K03470; EC 3.1.26.4]
* ligA (CLA_0673): DNA ligase, NAD-dependent [K01972; EC 6.5.1.2]

Name of this pathway: DNA replication - Campylobacter lari RM2100
KEGG pathway cla03030
Class: Genetic Information Processing > Replication and repair

A complex network of interacting proteins and enzymes is required for DNA replication. Generally, DNA replication follows a multistep enzymatic pathway. At the DNA replication fork, a DNA helicase (DnaB or MCM complex) precedes the DNA synthetic machinery and unwinds the duplex parental DNA in cooperation with the SSB or RPA. On the leading strand, replication occurs continuously in a 5 to 3 direction, whereas on the lagging strand, DNA replication occurs discontinuously by synthesis and joining of short Okazaki fragments. In prokaryotes, the leading strand replication apparatus consists of a DNA polymerase (pol III core), a sliding clamp (beta), and a clamp loader (gamma delta complex). The DNA primase (DnaG) is needed to form RNA primers. Normally, during replication of the lagging-strand DNA template, an RNA primer is removed either by an RNase H or by the 5 to 3 exonuclease activity of DNA pol I, and the DNA ligase joins the Okazaki fragments. In eukaryotes, three DNA polymerases (alpha, delta, and epsilon) have been identified. DNA primase forms a permanent complex with DNA polymerase alpha. PCNA and RFC function as a clamp and a clamp loader. FEN 1 and RNase H1 remove the RNA from the Okazaki fragments and DNA ligase I joins the DNA.
